Pathway: Ubiquitin mediated proteolysis - Pelecanus crispus (Dalmatian pelican)
KEGG pathway pcri04120
Organism: Pelecanus crispus (Dalmatian pelican) (Eukaryotes > Animals > Birds > other Neoaves)
Genes are placed on KEGG's reference pathway by orthology. The organism may not use every step.
Class: Genetic Information Processing > Folding, sorting and degradation

Protein ubiquitination plays an important role in eukaryotic cellular processes. It mainly functions as a signal for 26S proteasome dependent protein degradation. The addition of ubiquitin to proteins being degraded is performed by a reaction cascade consisting of three enzymes, named E1 (ubiquitin activating enzyme), E2 (ubiquitin conjugating enzyme), and E3 (ubiquitin ligase). Each E3 has specificity to its substrate, or proteins to be targeted by ubiquitination. Many E3s are discovered in eukaryotes and they are classified into four types: HECT type, U-box type, single RING-finger type, and multi-subunit RING-finger type. Multi-subunit RING-finger E3s are exemplified by cullin-Rbx E3s and APC/C. They consist of a RING-finger-containing subunit (RBX1 or RBX2) that functions to bind E2s, a scaffold-like cullin molecule, adaptor proteins, and a target recognizing subunit that binds substrates.

Genes
- UBB (104038070): LOW QUALITY PROTEIN: polyubiquitin-B-like [K08770]
- RPS27A (104030846): ubiquitin-40S ribosomal protein S27a [K02977]
- SAE1 (104034706): SUMO-activating enzyme subunit 1 [K10684; EC 6.2.1.45]
- UBA2 (104031283): LOW QUALITY PROTEIN: SUMO-activating enzyme subunit 2 [K10685; EC 6.2.1.45]
- UBA3 (104030452): NEDD8-activating enzyme E1 catalytic subunit [K10686; EC 6.2.1.64]
- UBA6 (104024570): ubiquitin-like modifier-activating enzyme 6 [K10699; EC 6.2.1.45]
- UBE2A (104032011): ubiquitin-conjugating enzyme E2 A [K10573; EC 2.3.2.23]
- UBE2B (104026093): ubiquitin-conjugating enzyme E2 B [K10574; EC 2.3.2.23]
- UBE2D3 (104028112): ubiquitin-conjugating enzyme E2 D3 isoform X1 [K06689; EC 2.3.2.23]
- UBE2D2 (104034604): ubiquitin-conjugating enzyme E2 D2-like [K06689; EC 2.3.2.23]
- UBE2D1 (104037339): ubiquitin-conjugating enzyme E2 D1 isoform X1 [K06689; EC 2.3.2.23]
- UBE2E1 (104032197): ubiquitin-conjugating enzyme E2 E1 [K20217; EC 2.3.2.23]
- UBE2E3 (104038578): ubiquitin-conjugating enzyme E2 E3 [K20217; EC 2.3.2.23]
- UBE2F (104025269): NEDD8-conjugating enzyme UBE2F [K10687; EC 2.3.2.34]
- UBE2G1 (104026186): ubiquitin-conjugating enzyme E2 G1 [K10575; EC 2.3.2.23]
- UBE2G2 (104039014): ubiquitin-conjugating enzyme E2 G2 [K04555; EC 2.3.2.23]
- UBE2H (104033322): ubiquitin-conjugating enzyme E2 H [K10576; EC 2.3.2.23]
- UBE2I (104037439): SUMO-conjugating enzyme UBC9 [K10577]
- UBE2J1 (104033192): ubiquitin-conjugating enzyme E2 J1 [K10578; EC 2.3.2.23]
- UBE2J2 (104024555): ubiquitin-conjugating enzyme E2 J2 [K04554; EC 2.3.2.23]
- UBE2K (104034853): ubiquitin-conjugating enzyme E2 K [K04649; EC 2.3.2.23]
- UBE2L3 (104036039): ubiquitin-conjugating enzyme E2 L3 [K04552; EC 2.3.2.23]
- UBE2N (104035917): ubiquitin-conjugating enzyme E2 N [K10580; EC 2.3.2.23]
- UBE2O (104035092): LOW QUALITY PROTEIN: E2/E3 hybrid ubiquitin-protein ligase UBE2O [K10581; EC 2.3.2.24]
- UBE2Q2 (104025659): ubiquitin-conjugating enzyme E2 Q2 [K10582; EC 2.3.2.23]
- UBE2Q1 (104038072): ubiquitin-conjugating enzyme E2 Q1 [K10582; EC 2.3.2.23]
- CDC34 (104027133): ubiquitin-conjugating enzyme E2 R1 [K02207; EC 2.3.2.23]
- UBE2R2 (104032729): ubiquitin-conjugating enzyme E2 R2 [K02207; EC 2.3.2.23]
- UBE2W (104025739): ubiquitin-conjugating enzyme E2 W [K10688; EC 2.3.2.23, 2.3.2.25]
- UBE2Z (104025310): ubiquitin-conjugating enzyme E2 Z [K10585; EC 2.3.2.23]
- UBE3A (104034112): ubiquitin-protein ligase E3A [K10587; EC 2.3.2.26]
- UBE3B (104029218): ubiquitin-protein ligase E3B [K10588; EC 2.3.2.26]
- UBE3C (104038744): ubiquitin-protein ligase E3C [K10589; EC 2.3.2.26]
- SMURF1 (104028855): E3 ubiquitin-protein ligase SMURF1 [K04678; EC 2.3.2.26]
- SMURF2 (104030523): E3 ubiquitin-protein ligase SMURF2 [K04678; EC 2.3.2.26]
- ITCH (104031435): E3 ubiquitin-protein ligase Itchy homolog isoform X1 [K05632; EC 2.3.2.26]
- WWP1 (104024808): NEDD4-like E3 ubiquitin-protein ligase WWP1 isoform X1 [K05633; EC 2.3.2.26]
- NEDD4L (104034240): E3 ubiquitin-protein ligase NEDD4-like isoform X1 [K13305; EC 2.3.2.26]
- UBR5 (104030679): E3 ubiquitin-protein ligase UBR5 [K10593; EC 2.3.2.26]
- HERC1 (104033228): probable E3 ubiquitin-protein ligase HERC1 [K10594; EC 2.3.2.26]
- HERC3 (104038296): probable E3 ubiquitin-protein ligase HERC3 [K10614; EC 2.3.2.26]
- HERC4 (104034042): probable E3 ubiquitin-protein ligase HERC4 isoform X1 [K10615; EC 2.3.2.26]
- UBE4A (104029488): ubiquitin conjugation factor E4 A [K10596; EC 2.3.2.27]
- UBE4B (104028048): ubiquitin conjugation factor E4 B [K10597; EC 2.3.2.27]
- STUB1 (104025079): E3 ubiquitin-protein ligase CHIP [K09561; EC 2.3.2.27]
- PPIL2 (104038457): peptidyl-prolyl cis-trans isomerase-like 2 [K10598; EC 5.2.1.8]
- PRPF19 (104027760): pre-mRNA-processing factor 19 [K10599; EC 2.3.2.27]
- UBOX5 (104034714): RING finger protein 37 isoform X1 [K10600; EC 2.3.2.27]
- MDM2 (104032001): E3 ubiquitin-protein ligase Mdm2 isoform X1 [K06643; EC 2.3.2.27]
- CBL (104037646): E3 ubiquitin-protein ligase CBL [K04707; EC 2.3.2.27]
- CBLB (104033521): E3 ubiquitin-protein ligase CBL-B [K22517; EC 2.3.2.27]
- SIAH1 (104028540): E3 ubiquitin-protein ligase SIAH1 [K04506; EC 2.3.2.27]
- TRAF6 (104023738): TNF receptor-associated factor 6 [K03175; EC 2.3.2.27]
- MAP3K1 (104027050): mitogen-activated protein kinase kinase kinase 1 [K04416; EC 2.7.11.25]
- RCHY1 (104036999): RING finger and CHY zinc finger domain-containing protein 1 [K10144; EC 2.3.2.27]
- BIRC2 (104024478): baculoviral IAP repeat-containing protein 2 [K16060]
- XIAP (104026276): LOW QUALITY PROTEIN: E3 ubiquitin-protein ligase XIAP-like [K04725; EC 2.3.2.27]
- BIRC7 (104037179): baculoviral IAP repeat-containing protein 7 [K16061]
- PIAS1 (104031717): E3 SUMO-protein ligase PIAS1 isoform X1 [K04706; EC 2.3.2.-]
- PIAS2 (104039051): E3 SUMO-protein ligase PIAS2 [K16063; EC 2.3.2.-]
- PIAS3 (104032082): E3 SUMO-protein ligase PIAS3 [K16064; EC 2.3.2.-]
- PIAS4 (104024280): E3 SUMO-protein ligase PIAS4 [K16065; EC 2.3.2.27]
- NHLRC1 (104030816): E3 ubiquitin-protein ligase NHLRC1 [K10602; EC 2.3.2.27]
- MGRN1 (104032342): E3 ubiquitin-protein ligase MGRN1 [K10604; EC 2.3.2.27]
- BRCA1 (104037885): breast cancer type 1 susceptibility protein [K10605; EC 2.3.2.27]
- FANCL (104038517): E3 ubiquitin-protein ligase FANCL [K10606; EC 2.3.2.27]
- MID1 (104032898): E3 ubiquitin-protein ligase Midline-1 [K08285; EC 2.3.2.27]
- TRIM32 (104028469): E3 ubiquitin-protein ligase TRIM32 [K10607; EC 2.3.2.27]
- TRIM37 (104029561): E3 ubiquitin-protein ligase TRIM37 isoform X1 [K10608; EC 2.3.2.27]
- CUL1 (104035750): cullin-1 [K03347]
- SKP1 (104025807): S-phase kinase-associated protein 1 [K03094]
- BTRC (104033487): F-box/WD repeat-containing protein 1A [K03362]
- FBXW11 (104035491): F-box/WD repeat-containing protein 11 [K03362]
- SKP2 (104030830): S-phase kinase-associated protein 2 [K03875]
- FBXW7 (104036550): F-box/WD repeat-containing protein 7 [K10260]
- FBXO2 (104034353): LOW QUALITY PROTEIN: F-box only protein 2-like [K10099]
- FBXO4 (104028973): LOW QUALITY PROTEIN: F-box only protein 4 [K10291]
- CUL2 (104032728): cullin-2 [K03870]
- ELOC (104026594): transcription elongation factor B polypeptide 1 [K03872]
- ELOB (104037188): LOW QUALITY PROTEIN: transcription elongation factor B polypeptide 2 [K03873]
- VHL (104024773): von Hippel-Lindau disease tumor suppressor-like [K03871]
- CUL3 (104032730): cullin-3 [K03869]
- KLHL13 (104026179): LOW QUALITY PROTEIN: kelch-like protein 13 [K10447]
- 104038696: kelch-like protein 13 [K10447]
- RHOBTB1 (104032602): rho-related BTB domain-containing protein 1 [K07868]
- CUL4A (104033226): cullin-4A [K10609]
- CUL4B (104035967): cullin-4B [K10609]
- DDB1 (104023757): DNA damage-binding protein 1 [K10610]
- DDB2 (104025346): DNA damage-binding protein 2 isoform X1 [K10140]
- ERCC8 (104027941): DNA excision repair protein ERCC-8 isoform X1 [K10570]
- DET1 (104038770): DET1 homolog [K10571]
- RNF7 (104025743): RING-box protein 2-like [K10611]
- CUL5 (104027421): cullin-5 [K10612]
- SOCS1 (104028578): LOW QUALITY PROTEIN: suppressor of cytokine signaling 1-like [K04694]
- FBXW8 (104028098): F-box/WD repeat-containing protein 8 [K10264]
- ANAPC2 (104030928): anaphase-promoting complex subunit 2 [K03349]
- CDC20 (104037394): cell division cycle protein 20 homolog [K03363]
- FZR1 (104030533): fizzy-related protein homolog [K03364]
- CDC27 (104027203): cell division cycle protein 27 homolog [K03350]
- ANAPC4 (104023840): anaphase-promoting complex subunit 4 [K03351]
- ANAPC5 (104028775): anaphase-promoting complex subunit 5 isoform X1 [K03352]
- CDC16 (104024734): cell division cycle protein 16 homolog [K03353]
- ANAPC7 (104035737): anaphase-promoting complex subunit 7 [K03354]
- CDC23 (104034019): cell division cycle protein 23 homolog [K03355]
- ANAPC10 (104032735): anaphase-promoting complex subunit 10 [K03357]
- ANAPC13 (104023739): anaphase-promoting complex subunit 13 [K12456]
- ANAPC16 (104026534): anaphase-promoting complex subunit 16 isoform X1 [K25229]
